# Bacterial secretion system - Enterobacteriaceae endosymbiont of Plateumaris pusilla
KEGG pathway eep03070
Organism: Enterobacteriaceae endosymbiont of Plateumaris pusilla (Prokaryotes > Bacteria > Enterobacteria > unclassified Enterobacteriaceae)
The steps and any description are KEGG's general ones. This genome's genes are matched to them by orthology.
Class: Environmental Information Processing > Membrane transport

Gram-negative bacteria secrete a wide range of proteins whose functions include biogenesis of organelles, such as pilli and flagella, nutrient acquisition, virulence, and efflux of drugs and other toxins. Six distinct secretion systems have been shown to mediate protein export through the inner and outer membranes of Gram-negative bacteria. These pathways are highly conserved throughout the Gram-negative bacterial species. In Gram-positive bacteria, secreted proteins are commonly translocated across the single membrane by the Sec pathway or the two-arginine (Tat) pathway.

Genes
* secD (GJT83_00835): protein translocase subunit SecD [K03072]
* secF (GJT83_00840): protein translocase subunit SecF [K03074]
* secE (GJT83_01740): preprotein translocase subunit SecE [K03073]
* secG (GJT83_01690): preprotein translocase subunit SecG [K03075]
* secY (GJT83_01390): preprotein translocase subunit SecY [K03076]
* yajC (GJT83_00830): preprotein translocase subunit YajC [K03210]
* yidC (GJT83_02330): membrane protein insertase YidC [K03217]
* secA (GJT83_00760): preprotein translocase subunit SecA [K03070; EC 7.4.2.8]
* ftsY (GJT83_00155): signal recognition particle-docking protein FtsY [K03110]
* GJT83_02195: signal recognition particle protein [K03106; EC 3.6.5.4]
